# Protein biosynthesis > mRNA quality control > NMD Nonsense-Mediated Decay > eRF1-eRF3 aberrant mRNA detection complex

Organism: Chlamydomonas reinhardtii
Source: MapMan bin assignment (PLAZA 5.0)

Protein biosynthesis > mRNA quality control > NMD Nonsense-Mediated Decay > eRF1-eRF3 aberrant mRNA detection complex > component eRF1 (1):
CHLRE_13g587050v5

Protein biosynthesis > mRNA quality control > NMD Nonsense-Mediated Decay > eRF1-eRF3 aberrant mRNA detection complex > GTPase component eRF3 (1):
- CHLRE_06g284750v5 (uncharacterized protein)

Identifier: 17.3.2.1
Parent bin: Protein biosynthesis > mRNA quality control > NMD Nonsense-Mediated Decay
Child terms with annotated genes: Protein biosynthesis > mRNA quality control > NMD Nonsense-Mediated Decay > eRF1-eRF3 aberrant mRNA detection complex > component eRF1 (1); Protein biosynthesis > mRNA quality control > NMD Nonsense-Mediated Decay > eRF1-eRF3 aberrant mRNA detection complex > GTPase component eRF3 (1)
